Organism: Ziziphus jujuba
Source: PlantRegMap
Method: promoter motif matches that lie in conserved elements or pass the FunTFBS conservation filter

Targets with a functional binding site (FunTFBS) (7):
LOC107429433, LOC107415939, LOC107403263, LOC107424592, LOC107425627, LOC107421860, LOC107407613

Targets with a motif in a conserved element (50):
LOC107432796 LOC107403274 LOC107403512 LOC107429853 LOC107435688 LOC107406890 LOC107415050 LOC107420432 LOC107406426 LOC107406731 LOC107425852 LOC107425340 LOC107416279 LOC107419755 LOC107433390 LOC107429351 LOC107431151 LOC107433329 LOC107429846 LOC107405510 LOC107429824 LOC107431923 LOC107413217 LOC107405512 LOC107411361
LOC107405513 LOC107420894 LOC107424573 LOC107432198 LOC107433708 LOC107429402 LOC107413532 LOC107406668 LOC107424850 LOC107435549 LOC107419766 LOC107416790 LOC107411624 LOC107417265 LOC107427887 LOC107413533 LOC107403282 LOC107431590 LOC107417392 LOC107430418 LOC107406939 LOC107417798 LOC107424326 LOC107410889 LOC107415736

Regulon: LOC107424928 targets
Product: telomere repeat-binding factor 2
